Tetrahydrofolate interconversion in Streptobacillus felis

Class: One-carbon metabolism. Proteins placed by automatic annotation (unreviewed entries).

Member: formate--tetrahydrofolate ligase (EC 6.3.4.3). Genes: fhs (HP397_02495, A0A7Z0TA75)
  (6S)-5,6,7,8-tetrahydrofolate + formate + ATP = (6R)-10-formyltetrahydrofolate + ADP + phosphate [RHEA:20221]
Member: methylenetetrahydrofolate dehydrogenase (NADP(+)) (EC 1.5.1.5); methenyltetrahydrofolate cyclohydrolase (EC 3.5.4.9). Genes: folD (HP397_05550, A0A7Z0PHU7)
  (6R)-5,10-methylene-5,6,7,8-tetrahydrofolate + NADP(+) = (6R)-5,10-methenyltetrahydrofolate + NADPH [RHEA:22812]
  (6R)-5,10-methenyltetrahydrofolate + H2O = (6R)-10-formyltetrahydrofolate + H(+) [RHEA:23700]
